Organism: Spodoptera exigua. Proteins placed by automatic annotation (unreviewed entries).

Member: 2-(3-amino-3-carboxypropyl)histidine synthase (EC 2.5.1.108). Genes: HW555_014242 (A0A835KXD2), HW555_012345 (A0A835L0T4)
  L-histidyl-[translation elongation factor 2] + S-adenosyl-L-methionine = 2-[(3S)-amino-3-carboxypropyl]-L-histidyl-[translation elongation factor 2] + S-methyl-5'-thioadenosine + H(+) [RHEA:36783]
Member: diphthine methyl ester synthase (EC 2.1.1.314). Genes: HW555_008559 (A0A835GE28)
  2-[(3S)-amino-3-carboxypropyl]-L-histidyl-[translation elongation factor 2] + 4 S-adenosyl-L-methionine = diphthine methyl ester-[translation elongation factor 2] + 4 S-adenosyl-L-homocysteine + 3 H(+) [RHEA:42652]
Other members. Genes: HW555_003434 (A0A835L669)

Pathway: peptidyl-diphthamide biosynthesis (protein modification) in Spodoptera exigua.
